Organism: Linum usitatissimum
Source: PlantRegMap
Method: promoter scan with the factor's binding motif, no further support

Genes with the motif in their promoter (1300):
Lus10000172.g, Lus10000210.g, Lus10000227.g, Lus10000298.g, Lus10000299.g, Lus10000319.g, Lus10000346.g, Lus10000350.g, Lus10000417.g, Lus10000440.g, Lus10000487.g, Lus10000498.g, Lus10000553.g, Lus10000561.g, Lus10000595.g, Lus10000621.g, Lus10000624.g, Lus10000625.g, Lus10000686.g, Lus10000729.g, Lus10000773.g, Lus10000827.g, Lus10000844.g, Lus10000857.g, Lus10000875.g,
Lus10000888.g, Lus10000928.g, Lus10000968.g, Lus10000983.g, Lus10001004.g, Lus10001192.g, Lus10001242.g, Lus10001288.g, Lus10001355.g, Lus10001492.g, Lus10001502.g, Lus10001586.g, Lus10001604.g, Lus10001663.g, Lus10001671.g, Lus10001758.g, Lus10001763.g, Lus10001786.g, Lus10001813.g, Lus10001845.g, Lus10001936.g, Lus10001937.g, Lus10001996.g, Lus10002079.g, Lus10002083.g,
Lus10002094.g, Lus10002232.g, Lus10002298.g, Lus10002305.g, Lus10002343.g, Lus10002448.g, Lus10002449.g, Lus10002562.g, Lus10002573.g, Lus10002598.g, Lus10002622.g, Lus10002664.g, Lus10002675.g, Lus10002751.g, Lus10002829.g, Lus10002836.g, Lus10002858.g, Lus10002871.g, Lus10002875.g, Lus10002927.g, Lus10002963.g, Lus10002982.g, Lus10003003.g, Lus10003039.g, Lus10003121.g,
Lus10003237.g, Lus10003240.g, Lus10003245.g, Lus10003317.g, Lus10003364.g, Lus10003399.g, Lus10003462.g, Lus10003494.g, Lus10003549.g, Lus10003578.g, Lus10003618.g, Lus10003619.g, Lus10003701.g, Lus10003705.g, Lus10003777.g, Lus10003787.g, Lus10003817.g, Lus10003835.g, Lus10003871.g, Lus10003874.g, Lus10003878.g, Lus10003923.g, Lus10003929.g, Lus10003966.g, Lus10004021.g,
Lus10004040.g, Lus10004041.g, Lus10004156.g, Lus10004181.g, Lus10004187.g, Lus10004216.g, Lus10004223.g, Lus10004226.g, Lus10004270.g, Lus10004400.g, Lus10004401.g, Lus10004453.g, Lus10004460.g, Lus10004487.g, Lus10004549.g, Lus10004572.g, Lus10004594.g, Lus10004651.g, Lus10004702.g, Lus10004889.g, Lus10004925.g, Lus10004932.g, Lus10004933.g, Lus10004960.g, Lus10004971.g,
Lus10004978.g, Lus10004987.g, Lus10005118.g, Lus10005135.g, Lus10005151.g, Lus10005212.g, Lus10005226.g, Lus10005240.g, Lus10005316.g, Lus10005333.g, Lus10005334.g, Lus10005335.g, Lus10005408.g, Lus10005427.g, Lus10005430.g, Lus10005451.g, Lus10005464.g, Lus10005466.g, Lus10005489.g, Lus10005490.g, Lus10005511.g, Lus10005568.g, Lus10005587.g, Lus10005627.g, Lus10005649.g,
Lus10005668.g, Lus10005678.g, Lus10005691.g, Lus10005700.g, Lus10005716.g, Lus10005911.g, Lus10006002.g, Lus10006044.g, Lus10006148.g, Lus10006170.g, Lus10006249.g, Lus10006290.g, Lus10006304.g, Lus10006349.g, Lus10006350.g, Lus10006361.g, Lus10006377.g, Lus10006500.g, Lus10006504.g, Lus10006552.g, Lus10006619.g, Lus10006637.g, Lus10006722.g, Lus10006766.g, Lus10006836.g,
Lus10006888.g, Lus10006927.g, Lus10006948.g, Lus10007029.g, Lus10007037.g, Lus10007096.g, Lus10007101.g, Lus10007150.g, Lus10007184.g, Lus10007186.g, Lus10007205.g, Lus10007220.g, Lus10007232.g, Lus10007239.g, Lus10007244.g, Lus10007491.g, Lus10007495.g, Lus10007518.g, Lus10007522.g, Lus10007530.g, Lus10007538.g, Lus10007585.g, Lus10007603.g, Lus10007642.g, Lus10007652.g,
Lus10007709.g, Lus10007715.g, Lus10007744.g, Lus10007745.g, Lus10007815.g, Lus10007865.g, Lus10007874.g, Lus10007967.g, Lus10007973.g, Lus10008004.g, Lus10008012.g, Lus10008065.g, Lus10008085.g, Lus10008090.g, Lus10008097.g, Lus10008115.g, Lus10008141.g, Lus10008215.g, Lus10008236.g, Lus10008242.g, Lus10008252.g, Lus10008274.g, Lus10008278.g, Lus10008299.g, Lus10008308.g,
Lus10008462.g, Lus10008521.g, Lus10008592.g, Lus10008597.g, Lus10008636.g, Lus10008705.g, Lus10008724.g, Lus10008729.g, Lus10008772.g, Lus10008796.g, Lus10008817.g, Lus10008842.g, Lus10008902.g, Lus10008950.g, Lus10008951.g, Lus10008978.g, Lus10008990.g, Lus10009009.g, Lus10009012.g, Lus10009019.g, Lus10009099.g, Lus10009149.g, Lus10009151.g, Lus10009212.g, Lus10009284.g,
Lus10009375.g, Lus10009382.g, Lus10009424.g, Lus10009514.g, Lus10009667.g, Lus10009670.g, Lus10009729.g, Lus10009738.g, Lus10009785.g, Lus10009801.g, Lus10009841.g, Lus10009851.g, Lus10009859.g, Lus10009890.g, Lus10009895.g, Lus10009928.g, Lus10009933.g, Lus10009940.g, Lus10009975.g, Lus10009979.g, Lus10010032.g, Lus10010094.g, Lus10010107.g, Lus10010182.g, Lus10010193.g,
Lus10010194.g, Lus10010203.g, Lus10010241.g, Lus10010283.g, Lus10010284.g, Lus10010285.g, Lus10010289.g, Lus10010302.g, Lus10010329.g, Lus10010343.g, Lus10010406.g, Lus10010407.g, Lus10010409.g, Lus10010410.g, Lus10010416.g, Lus10010417.g, Lus10010447.g, Lus10010457.g, Lus10010482.g, Lus10010535.g, Lus10010613.g, Lus10010627.g, Lus10010642.g, Lus10010692.g, Lus10010740.g,
Lus10010770.g, Lus10010781.g, Lus10010794.g, Lus10010854.g, Lus10010858.g, Lus10010895.g, Lus10010945.g, Lus10010999.g, Lus10011020.g, Lus10011078.g, Lus10011104.g, Lus10011109.g, Lus10011113.g, Lus10011142.g, Lus10011224.g, Lus10011246.g, Lus10011270.g, Lus10011274.g, Lus10011336.g, Lus10011360.g, Lus10011364.g, Lus10011382.g, Lus10011483.g, Lus10011517.g, Lus10011527.g,
Lus10011564.g, Lus10011567.g, Lus10011613.g, Lus10011665.g, Lus10011712.g, Lus10011723.g, Lus10011778.g, Lus10011782.g, Lus10011800.g, Lus10011840.g, Lus10011851.g, Lus10011862.g, Lus10011878.g, Lus10011897.g, Lus10011907.g, Lus10011949.g, Lus10011959.g, Lus10011967.g, Lus10011980.g, Lus10012015.g, Lus10012055.g, Lus10012130.g, Lus10012131.g, Lus10012133.g, Lus10012134.g,
Lus10012139.g, Lus10012140.g, Lus10012143.g, Lus10012198.g, Lus10012218.g, Lus10012219.g, Lus10012229.g, Lus10012331.g, Lus10012360.g, Lus10012387.g, Lus10012431.g, Lus10012489.g, Lus10012497.g, Lus10012510.g, Lus10012623.g, Lus10012625.g, Lus10012650.g, Lus10012690.g, Lus10012723.g, Lus10012753.g, Lus10012824.g, Lus10012829.g, Lus10012844.g, Lus10012876.g, Lus10012886.g,
Lus10012887.g, Lus10012907.g, Lus10012918.g, Lus10012987.g, Lus10013002.g, Lus10013035.g, Lus10013092.g, Lus10013118.g, Lus10013136.g, Lus10013179.g, Lus10013186.g, Lus10013200.g, Lus10013214.g, Lus10013275.g, Lus10013281.g, Lus10013312.g, Lus10013325.g, Lus10013327.g, Lus10013354.g, Lus10013396.g, Lus10013446.g, Lus10013488.g, Lus10013497.g, Lus10013593.g, Lus10013629.g,
Lus10013656.g, Lus10013702.g, Lus10013717.g, Lus10013720.g, Lus10013769.g, Lus10013874.g, Lus10013875.g, Lus10013876.g, Lus10013956.g, Lus10014041.g, Lus10014147.g, Lus10014156.g, Lus10014164.g, Lus10014173.g, Lus10014193.g, Lus10014214.g, Lus10014239.g, Lus10014253.g, Lus10014286.g, Lus10014305.g, Lus10014321.g, Lus10014322.g, Lus10014368.g, Lus10014424.g, Lus10014441.g,
Lus10014471.g, Lus10014531.g, Lus10014556.g, Lus10014617.g, Lus10014661.g, Lus10014682.g, Lus10014684.g, Lus10014706.g, Lus10014788.g, Lus10014807.g, Lus10014821.g, Lus10014834.g, Lus10014844.g, Lus10014887.g, Lus10014927.g, Lus10014937.g, Lus10014988.g, Lus10014991.g, Lus10015022.g, Lus10015068.g, Lus10015145.g, Lus10015167.g, Lus10015226.g, Lus10015264.g, Lus10015274.g,
Lus10015313.g, Lus10015337.g, Lus10015408.g, Lus10015410.g, Lus10015426.g, Lus10015434.g, Lus10015455.g, Lus10015496.g, Lus10015513.g, Lus10015521.g, Lus10015548.g, Lus10015549.g, Lus10015555.g, Lus10015622.g, Lus10015641.g, Lus10015678.g, Lus10015779.g, Lus10015845.g, Lus10015926.g, Lus10015969.g, Lus10016058.g, Lus10016184.g, Lus10016323.g, Lus10016330.g, Lus10016358.g,
Lus10016419.g, Lus10016494.g, Lus10016536.g, Lus10016638.g, Lus10016645.g, Lus10016710.g, Lus10016716.g, Lus10016749.g, Lus10016832.g, Lus10016884.g, Lus10016911.g, Lus10016917.g, Lus10016967.g, Lus10016996.g, Lus10017056.g, Lus10017060.g, Lus10017107.g, Lus10017127.g, Lus10017132.g, Lus10017138.g, Lus10017197.g, Lus10017206.g, Lus10017318.g, Lus10017330.g, Lus10017341.g,
Lus10017385.g, Lus10017395.g, Lus10017401.g, Lus10017402.g, Lus10017404.g, Lus10017408.g, Lus10017422.g, Lus10017434.g, Lus10017452.g, Lus10017483.g, Lus10017492.g, Lus10017493.g, Lus10017498.g, Lus10017604.g, Lus10017608.g, Lus10017620.g, Lus10017637.g, Lus10017678.g, Lus10017685.g, Lus10017701.g, Lus10017702.g, Lus10017709.g, Lus10017712.g, Lus10017718.g, Lus10017722.g,
Lus10017733.g, Lus10017741.g, Lus10017787.g, Lus10017834.g, Lus10017859.g, Lus10017894.g, Lus10017905.g, Lus10017912.g, Lus10017946.g, Lus10017968.g, Lus10017988.g, Lus10018013.g, Lus10018024.g, Lus10018074.g, Lus10018212.g, Lus10018213.g, Lus10018231.g, Lus10018320.g, Lus10018326.g, Lus10018336.g, Lus10018357.g, Lus10018364.g, Lus10018404.g, Lus10018412.g, Lus10018423.g,
Lus10018439.g, Lus10018458.g, Lus10018479.g, Lus10018508.g, Lus10018509.g, Lus10018512.g, Lus10018530.g, Lus10018541.g, Lus10018651.g, Lus10018676.g, Lus10018677.g, Lus10018730.g, Lus10018748.g, Lus10018759.g, Lus10018766.g, Lus10018823.g, Lus10018847.g, Lus10018867.g, Lus10018872.g, Lus10018879.g, Lus10018902.g, Lus10018921.g, Lus10018944.g, Lus10019082.g, Lus10019233.g,
Lus10019250.g, Lus10019252.g, Lus10019258.g, Lus10019262.g, Lus10019279.g, Lus10019295.g, Lus10019298.g, Lus10019324.g, Lus10019327.g, Lus10019347.g, Lus10019390.g, Lus10019395.g, Lus10019546.g, Lus10019579.g, Lus10019589.g, Lus10019603.g, Lus10019622.g, Lus10019626.g, Lus10019644.g, Lus10019646.g, Lus10019723.g, Lus10019741.g, Lus10019807.g, Lus10019932.g, Lus10019952.g,
Lus10019967.g, Lus10019980.g, Lus10020030.g, Lus10020058.g, Lus10020108.g, Lus10020131.g, Lus10020132.g, Lus10020150.g, Lus10020285.g, Lus10020323.g, Lus10020325.g, Lus10020447.g, Lus10020456.g, Lus10020470.g, Lus10020522.g, Lus10020531.g, Lus10020641.g, Lus10020654.g, Lus10020687.g, Lus10020790.g, Lus10020818.g, Lus10020827.g, Lus10020848.g, Lus10020854.g, Lus10020884.g,
Lus10020898.g, Lus10020948.g, Lus10020949.g, Lus10020993.g, Lus10021000.g, Lus10021004.g, Lus10021046.g, Lus10021049.g, Lus10021064.g, Lus10021088.g, Lus10021090.g, Lus10021105.g, Lus10021108.g, Lus10021188.g, Lus10021238.g, Lus10021249.g, Lus10021290.g, Lus10021304.g, Lus10021319.g, Lus10021399.g, Lus10021416.g, Lus10021432.g, Lus10021483.g, Lus10021515.g, Lus10021542.g,
Lus10021551.g, Lus10021651.g, Lus10021707.g, Lus10021715.g, Lus10021717.g, Lus10021744.g, Lus10021759.g, Lus10021769.g, Lus10021786.g, Lus10021791.g, Lus10021832.g, Lus10022029.g, Lus10022030.g, Lus10022168.g, Lus10022238.g, Lus10022300.g, Lus10022301.g, Lus10022336.g, Lus10022352.g, Lus10022356.g, Lus10022362.g, Lus10022381.g, Lus10022419.g, Lus10022560.g, Lus10022616.g,
Lus10022675.g, Lus10022699.g, Lus10022708.g, Lus10022730.g, Lus10022731.g, Lus10022732.g, Lus10022775.g, Lus10022808.g, Lus10022855.g, Lus10022862.g, Lus10022882.g, Lus10022897.g, Lus10022908.g, Lus10022951.g, Lus10022974.g, Lus10022984.g, Lus10023026.g, Lus10023074.g, Lus10023104.g, Lus10023138.g, Lus10023186.g, Lus10023203.g, Lus10023205.g, Lus10023298.g, Lus10023349.g,
Lus10023350.g, Lus10023364.g, Lus10023366.g, Lus10023367.g, Lus10023368.g, Lus10023391.g, Lus10023420.g, Lus10023427.g, Lus10023475.g, Lus10023528.g, Lus10023572.g, Lus10023583.g, Lus10023637.g, Lus10023642.g, Lus10023667.g, Lus10023710.g, Lus10023727.g, Lus10023728.g, Lus10023742.g, Lus10023846.g, Lus10023852.g, Lus10023865.g, Lus10023868.g, Lus10023876.g, Lus10023896.g,
Lus10023941.g, Lus10023990.g, Lus10023997.g, Lus10024098.g, Lus10024103.g, Lus10024107.g, Lus10024164.g, Lus10024165.g, Lus10024186.g, Lus10024194.g, Lus10024196.g, Lus10024199.g, Lus10024200.g, Lus10024248.g, Lus10024295.g, Lus10024324.g, Lus10024364.g, Lus10024371.g, Lus10024428.g, Lus10024482.g, Lus10024505.g, Lus10024521.g, Lus10024630.g, Lus10024706.g, Lus10024737.g,
Lus10024777.g, Lus10024804.g, Lus10024806.g, Lus10024826.g, Lus10024845.g, Lus10024847.g, Lus10024848.g, Lus10024858.g, Lus10024879.g, Lus10024902.g, Lus10024916.g, Lus10024926.g, Lus10024949.g, Lus10024961.g, Lus10024976.g, Lus10024984.g, Lus10025072.g, Lus10025101.g, Lus10025106.g, Lus10025149.g, Lus10025150.g, Lus10025227.g, Lus10025232.g, Lus10025249.g, Lus10025267.g,
Lus10025323.g, Lus10025333.g, Lus10025339.g, Lus10025384.g, Lus10025395.g, Lus10025441.g, Lus10025483.g, Lus10025486.g, Lus10025496.g, Lus10025514.g, Lus10025586.g, Lus10025591.g, Lus10025643.g, Lus10025673.g, Lus10025751.g, Lus10025841.g, Lus10025873.g, Lus10025919.g, Lus10025921.g, Lus10025938.g, Lus10025950.g, Lus10025992.g, Lus10026014.g, Lus10026029.g, Lus10026030.g,
Lus10026094.g, Lus10026109.g, Lus10026148.g, Lus10026271.g, Lus10026275.g, Lus10026325.g, Lus10026343.g, Lus10026344.g, Lus10026502.g, Lus10026630.g, Lus10026647.g, Lus10026653.g, Lus10026656.g, Lus10026671.g, Lus10026673.g, Lus10026674.g, Lus10026699.g, Lus10026706.g, Lus10026838.g, Lus10026848.g, Lus10026857.g, Lus10026924.g, Lus10026928.g, Lus10026953.g, Lus10026995.g,
Lus10027011.g, Lus10027012.g, Lus10027023.g, Lus10027030.g, Lus10027031.g, Lus10027049.g, Lus10027143.g, Lus10027204.g, Lus10027241.g, Lus10027281.g, Lus10027282.g, Lus10027301.g, Lus10027364.g, Lus10027368.g, Lus10027386.g, Lus10027480.g, Lus10027490.g, Lus10027525.g, Lus10027529.g, Lus10027542.g, Lus10027543.g, Lus10027589.g, Lus10027619.g, Lus10027717.g, Lus10027720.g,
Lus10027735.g, Lus10027775.g, Lus10027797.g, Lus10027848.g, Lus10027920.g, Lus10027946.g, Lus10027964.g, Lus10027997.g, Lus10028016.g, Lus10028030.g, Lus10028056.g, Lus10028081.g, Lus10028240.g, Lus10028314.g, Lus10028385.g, Lus10028445.g, Lus10028452.g, Lus10028469.g, Lus10028495.g, Lus10028597.g, Lus10028661.g, Lus10028689.g, Lus10028735.g, Lus10028825.g, Lus10028853.g,
Lus10028881.g, Lus10028898.g, Lus10028910.g, Lus10028915.g, Lus10028972.g, Lus10029126.g, Lus10029162.g, Lus10029169.g, Lus10029178.g, Lus10029194.g, Lus10029220.g, Lus10029273.g, Lus10029274.g, Lus10029281.g, Lus10029363.g, Lus10029391.g, Lus10029398.g, Lus10029408.g, Lus10029420.g, Lus10029423.g, Lus10029429.g, Lus10029524.g, Lus10029574.g, Lus10029659.g, Lus10029665.g,
Lus10029692.g, Lus10029702.g, Lus10029726.g, Lus10029739.g, Lus10029859.g, Lus10029887.g, Lus10029922.g, Lus10030042.g, Lus10030142.g, Lus10030165.g, Lus10030182.g, Lus10030248.g, Lus10030262.g, Lus10030289.g, Lus10030346.g, Lus10030364.g, Lus10030368.g, Lus10030492.g, Lus10030525.g, Lus10030531.g, Lus10030538.g, Lus10030561.g, Lus10030628.g, Lus10030694.g, Lus10030709.g,
Lus10030779.g, Lus10030941.g, Lus10030942.g, Lus10030965.g, Lus10031045.g, Lus10031068.g, Lus10031087.g, Lus10031259.g, Lus10031294.g, Lus10031306.g, Lus10031308.g, Lus10031309.g, Lus10031347.g, Lus10031353.g, Lus10031390.g, Lus10031422.g, Lus10031519.g, Lus10031535.g, Lus10031596.g, Lus10031637.g, Lus10031713.g, Lus10031715.g, Lus10031762.g, Lus10031804.g, Lus10031826.g,
Lus10031875.g, Lus10031876.g, Lus10031877.g, Lus10031926.g, Lus10031948.g, Lus10031959.g, Lus10031970.g, Lus10031977.g, Lus10031984.g, Lus10032038.g, Lus10032075.g, Lus10032081.g, Lus10032116.g, Lus10032130.g, Lus10032168.g, Lus10032185.g, Lus10032199.g, Lus10032371.g, Lus10032377.g, Lus10032391.g, Lus10032409.g, Lus10032416.g, Lus10032475.g, Lus10032489.g, Lus10032512.g,
Lus10032536.g, Lus10032554.g, Lus10032640.g, Lus10032658.g, Lus10032675.g, Lus10032696.g, Lus10032815.g, Lus10032851.g, Lus10032921.g, Lus10032972.g, Lus10032974.g, Lus10032995.g, Lus10033036.g, Lus10033039.g, Lus10033080.g, Lus10033088.g, Lus10033131.g, Lus10033156.g, Lus10033168.g, Lus10033242.g, Lus10033319.g, Lus10033324.g, Lus10033325.g, Lus10033365.g, Lus10033508.g,
Lus10033516.g, Lus10033523.g, Lus10033565.g, Lus10033566.g, Lus10033578.g, Lus10033593.g, Lus10033594.g, Lus10033642.g, Lus10033647.g, Lus10033652.g, Lus10033666.g, Lus10033702.g, Lus10033725.g, Lus10033742.g, Lus10033743.g, Lus10033748.g, Lus10033840.g, Lus10033885.g, Lus10033902.g, Lus10033935.g, Lus10033957.g, Lus10033963.g, Lus10033973.g, Lus10034001.g, Lus10034014.g,
Lus10034019.g, Lus10034052.g, Lus10034137.g, Lus10034138.g, Lus10034232.g, Lus10034246.g, Lus10034270.g, Lus10034276.g, Lus10034322.g, Lus10034416.g, Lus10034496.g, Lus10034515.g, Lus10034538.g, Lus10034551.g, Lus10034560.g, Lus10034564.g, Lus10034573.g, Lus10034590.g, Lus10034651.g, Lus10034661.g, Lus10034670.g, Lus10034675.g, Lus10034699.g, Lus10034706.g, Lus10034708.g,
Lus10034748.g, Lus10034784.g, Lus10034815.g, Lus10034840.g, Lus10034913.g, Lus10034920.g, Lus10034995.g, Lus10035059.g, Lus10035077.g, Lus10035090.g, Lus10035092.g, Lus10035115.g, Lus10035139.g, Lus10035238.g, Lus10035275.g, Lus10035284.g, Lus10035297.g, Lus10035393.g, Lus10035394.g, Lus10035407.g, Lus10035432.g, Lus10035464.g, Lus10035472.g, Lus10035513.g, Lus10035522.g,
Lus10035554.g, Lus10035575.g, Lus10035588.g, Lus10035589.g, Lus10035610.g, Lus10035613.g, Lus10035642.g, Lus10035703.g, Lus10035749.g, Lus10035750.g, Lus10035753.g, Lus10035865.g, Lus10035912.g, Lus10035990.g, Lus10036035.g, Lus10036038.g, Lus10036105.g, Lus10036108.g, Lus10036166.g, Lus10036176.g, Lus10036195.g, Lus10036197.g, Lus10036286.g, Lus10036406.g, Lus10036465.g,
Lus10036476.g, Lus10036540.g, Lus10036541.g, Lus10036558.g, Lus10036622.g, Lus10036653.g, Lus10036674.g, Lus10036683.g, Lus10036685.g, Lus10036694.g, Lus10036729.g, Lus10036784.g, Lus10036792.g, Lus10036797.g, Lus10036822.g, Lus10036886.g, Lus10036915.g, Lus10036948.g, Lus10036967.g, Lus10036978.g, Lus10036986.g, Lus10037070.g, Lus10037092.g, Lus10037096.g, Lus10037109.g,
Lus10037230.g, Lus10037296.g, Lus10037328.g, Lus10037396.g, Lus10037411.g, Lus10037430.g, Lus10037448.g, Lus10037454.g, Lus10037494.g, Lus10037501.g, Lus10037526.g, Lus10037608.g, Lus10037638.g, Lus10037731.g, Lus10037750.g, Lus10037761.g, Lus10037771.g, Lus10037779.g, Lus10037864.g, Lus10037883.g, Lus10037900.g, Lus10037901.g, Lus10037907.g, Lus10038038.g, Lus10038076.g,
Lus10038083.g, Lus10038104.g, Lus10038113.g, Lus10038136.g, Lus10038151.g, Lus10038180.g, Lus10038255.g, Lus10038257.g, Lus10038260.g, Lus10038333.g, Lus10038350.g, Lus10038399.g, Lus10038413.g, Lus10038440.g, Lus10038457.g, Lus10038529.g, Lus10038565.g, Lus10038586.g, Lus10038605.g, Lus10038626.g, Lus10038670.g, Lus10038696.g, Lus10038735.g, Lus10038739.g, Lus10038740.g,
Lus10038746.g, Lus10038759.g, Lus10038779.g, Lus10038812.g, Lus10038816.g, Lus10038911.g, Lus10038924.g, Lus10039080.g, Lus10039112.g, Lus10039126.g, Lus10039164.g, Lus10039189.g, Lus10039190.g, Lus10039209.g, Lus10039245.g, Lus10039271.g, Lus10039294.g, Lus10039377.g, Lus10039399.g, Lus10039401.g, Lus10039415.g, Lus10039471.g, Lus10039537.g, Lus10039538.g, Lus10039587.g,
Lus10039590.g, Lus10039596.g, Lus10039604.g, Lus10039632.g, Lus10039700.g, Lus10039705.g, Lus10039752.g, Lus10039798.g, Lus10039818.g, Lus10039856.g, Lus10039875.g, Lus10039958.g, Lus10039967.g, Lus10040009.g, Lus10040029.g, Lus10040040.g, Lus10040049.g, Lus10040056.g, Lus10040123.g, Lus10040146.g, Lus10040193.g, Lus10040194.g, Lus10040268.g, Lus10040301.g, Lus10040467.g,
Lus10040472.g, Lus10040495.g, Lus10040503.g, Lus10040525.g, Lus10040594.g, Lus10040629.g, Lus10040692.g, Lus10040693.g, Lus10040742.g, Lus10040757.g, Lus10040878.g, Lus10040966.g, Lus10040967.g, Lus10040979.g, Lus10041081.g, Lus10041091.g, Lus10041158.g, Lus10041178.g, Lus10041214.g, Lus10041236.g, Lus10041274.g, Lus10041278.g, Lus10041301.g, Lus10041317.g, Lus10041357.g,
Lus10041392.g, Lus10041419.g, Lus10041487.g, Lus10041613.g, Lus10041633.g, Lus10041655.g, Lus10041659.g, Lus10041666.g, Lus10041803.g, Lus10041905.g, Lus10041968.g, Lus10042009.g, Lus10042037.g, Lus10042039.g, Lus10042067.g, Lus10042140.g, Lus10042180.g, Lus10042187.g, Lus10042201.g, Lus10042221.g, Lus10042258.g, Lus10042261.g, Lus10042262.g, Lus10042320.g, Lus10042321.g,
Lus10042379.g, Lus10042407.g, Lus10042502.g, Lus10042570.g, Lus10042571.g, Lus10042679.g, Lus10042731.g, Lus10042754.g, Lus10042770.g, Lus10042829.g, Lus10042873.g, Lus10042909.g, Lus10042953.g, Lus10042998.g, Lus10043120.g, Lus10043136.g, Lus10043233.g, Lus10043253.g, Lus10043288.g, Lus10043326.g, Lus10043348.g, Lus10043428.g, Lus10043429.g, Lus10043443.g, Lus10043455.g

Regulon: Lus10020478.g targets
